Organism: Propioniciclava flava. Proteins placed by automatic annotation (unreviewed entries).

Member: glucose-1-phosphate adenylyltransferase (EC 2.7.7.27). Genes: glgC (C1706_06805, A0A4Q2EFH4)
  alpha-D-glucose 1-phosphate + ATP + H(+) = ADP-alpha-D-glucose + diphosphate [RHEA:12120]
Other members. Genes: glgB (C1706_02320, A0A4Q2EJC7)

Pathway: glycogen biosynthesis (glycan biosynthesis) in Propioniciclava flava.
